Limonene and pinene degradation - Leisingera methylohalidivorans
KEGG pathway lmd00903
Organism: Leisingera methylohalidivorans (Prokaryotes > Bacteria > Alphaproteobacteria > Leisingera)
Derived from the reference map by orthology, which does not show that the pathway is active here.
Only part of this genome's gene assignments is listed here.
Class: Metabolism > Metabolism of terpenoids and polyketides

[Reactions]
* (3S,6R)-6-Isopropenyl-3-methyl-2-oxo-oxepanone => (5R)-6-Hydroxy-5-isopropenyl-2-methylhexanoate. (3S,6R)-6-Isopropenyl-3-methyl-2-oxo-oxepanone + H2O <=> (5R)-6-Hydroxy-5-isopropenyl-2-methylhexanoate (R06391, EC 3.1.1.83). Catalysed by epsilon-lactone hydrolase: METH_01625.
* (4R,7R)-4-Isopropenyl-7-methyl-2-oxo-oxepanone => (3R)-6-Hydroxy-3-isopropenyl-heptanoate. (4R,7R)-4-Isopropenyl-7-methyl-2-oxo-oxepanone + H2O <=> (3R)-6-Hydroxy-3-isopropenyl-heptanoate (R06390, EC 3.1.1.83). Catalysed by epsilon-lactone hydrolase: METH_01625.
* Perillyl aldehyde => Perillic acid. Perillyl aldehyde + H2O + NAD+ <=> Perillic acid + NADH + H+ (R06366, EC 1.2.1.3). Catalysed by aldehyde dehydrogenase (NAD+): METH_00090, METH_00140, METH_03860, METH_19010, METH_21530, METH_21615.
* (3S,6S)-6-Isopropenyl-3-methyl-2-oxo-oxepanone => (5S)-6-Hydroxy-5-isopropenyl-2-methylhexanoate. (3S,6S)-6-Isopropenyl-3-methyl-2-oxo-oxepanone + H2O <=> (5S)-6-Hydroxy-5-isopropenyl-2-methylhexanoate (R06393, EC 3.1.1.83). Catalysed by epsilon-lactone hydrolase: METH_01625.
* (4S,7R)-4-Isopropenyl-7-methyl-2-oxo-oxepanone => (3S)-6-Hydroxy-3-isopropenyl-heptanoate. (4S,7R)-4-Isopropenyl-7-methyl-2-oxo-oxepanone + H2O <=> (3S)-6-Hydroxy-3-isopropenyl-heptanoate (R06392, EC 3.1.1.83). Catalysed by epsilon-lactone hydrolase: METH_01625.
